MapMan bin: RNA biosynthesis > transcriptional regulation > transcription factor (ARID)
Species: Utricularia gibba
Database: MapMan bin assignment (PLAZA 5.0)
Identifier: 15.5.25
Parent bin: RNA biosynthesis > transcriptional regulation

Genes assigned to this bin (6):
- unitig_21.g20581
- unitig_21.g20853
- unitig_26.g9301
- unitig_578.g16242
- unitig_744.g24080
- unitig_749.g14348
